# RNA degradation - Mucisphaera calidilacus
KEGG pathway mcad03018
Organism: Mucisphaera calidilacus (Prokaryotes > Bacteria > Planctomycetota > Mucisphaera)
Genes are placed on KEGG's reference pathway by orthology. The organism may not use every step.
Class: Genetic Information Processing > Folding, sorting and degradation

The correct processing, quality control and turnover of cellular RNA molecules are critical to many aspects in the expression of genetic information. In eukaryotes, two major pathways of mRNA decay exist and both pathways are initiated by poly(A) shortening of the mRNA. In the 5' to 3' pathway, this is followed by decapping which then permits the 5' to 3' exonucleolytic degradation of transcripts. In the 3' to 5' pathway, the exosome, a large multisubunit complex, plays a key role. The exosome exists in archaeal cells, too. In bacteria, endoribonuclease E, a key enzyme involved in RNA decay and processing, organizes a protein complex called degradosome. RNase E or R interacts with the phosphate-dependent exoribonuclease polynucleotide phosphorylase, DEAD-box helicases, and additional factors in the RNA-degrading complex.

[Genes]
* rne (Pan265_08300): Ribonuclease E [K08300; EC 3.1.26.12]
* eno (Pan265_16730): Enolase [K01689; EC 4.2.1.11]
* pnp (Pan265_10000): Polyribonucleotide nucleotidyltransferase [K00962; EC 2.7.7.8]
* rhlE (Pan265_05650): ATP-dependent RNA helicase RhlE [K11927; EC 5.6.2.7]
* rnr (Pan265_26740): Ribonuclease R [K12573; EC 3.1.13.1]
* cshA (Pan265_21180): DEAD-box ATP-dependent RNA helicase CshA [K05592; EC 5.6.2.7]
* Pan265_12570: hypothetical protein [K03628]
* Pan265_19670: hypothetical protein [K03628]
* rny (Pan265_10090): Ribonuclease Y [K18682; EC 3.1.-.-]
* pfp_1 (Pan265_27140): Pyrophosphate--fructose 6-phosphate 1-phosphotransferase [K00850; EC 2.7.1.11]
* dnaK_1 (Pan265_11050): Chaperone protein DnaK [K04043]
* dnaK_2 (Pan265_28570): Chaperone protein DnaK [K04043]
* groL_1 (Pan265_06080): 60 kDa chaperonin [K04077; EC 5.6.1.7]
* groL_2 (Pan265_10240): 60 kDa chaperonin [K04077; EC 5.6.1.7]
* groL (Pan265_10260): 60 kDa chaperonin [K04077; EC 5.6.1.7]
* ppk (Pan265_27500): Polyphosphate kinase [K00937; EC 2.7.4.1]
* Pan265_04910: tRNA nucleotidyltransferase/poly(A) polymerase [K00970; EC 2.7.7.19]
